Peptidoglycan biosynthesis in Paenirhizobium daejeonense

Class: Cell wall biogenesis. Proteins placed by automatic annotation (unreviewed entries).

Member: D-alanine--D-alanine ligase (EC 6.3.2.4). Genes: ddl (G6N76_03910, A0A6M1S0N7)
  2 D-alanine + ATP = D-alanyl-D-alanine + ADP + phosphate + H(+) [RHEA:11224]
Member: UDP-N-acetylmuramate dehydrogenase (EC 1.3.1.98). Genes: murB (G6N76_03895, A0A6M1RML2)
  UDP-N-acetyl-alpha-D-muramate + NADP(+) = UDP-N-acetyl-3-O-(1-carboxyvinyl)-alpha-D-glucosamine + NADPH + H(+) [RHEA:12248]
Member: glutamate racemase (EC 5.1.1.3). Genes: murI (G6N76_04815, A0A6M1RN46)
  L-glutamate = D-glutamate [RHEA:12813]
Member: UDP-N-acetylmuramoyl-L-alanine--D-glutamate ligase (EC 6.3.2.9). Genes: murD (G6N76_03875, A0A6M1S116)
  UDP-N-acetyl-alpha-D-muramoyl-L-alanine + D-glutamate + ATP = UDP-N-acetyl-alpha-D-muramoyl-L-alanyl-D-glutamate + ADP + phosphate + H(+) [RHEA:16429]
Member: UDP-N-acetylglucosamine 1-carboxyvinyltransferase (EC 2.5.1.7). Genes: murA (G6N76_13325, A0A6M1S8K3)
  phosphoenolpyruvate + UDP-N-acetyl-alpha-D-glucosamine = UDP-N-acetyl-3-O-(1-carboxyvinyl)-alpha-D-glucosamine + phosphate [RHEA:18681]
Member: UDP-N-acetylmuramate--L-alanine ligase (EC 6.3.2.8). Genes: murC (G6N76_03890, A0A6M1RVF5)
  UDP-N-acetyl-alpha-D-muramate + L-alanine + ATP = UDP-N-acetyl-alpha-D-muramoyl-L-alanine + ADP + phosphate + H(+) [RHEA:23372]
Member: UDP-N-acetylmuramoyl-L-alanyl-D-glutamate--2,6-diaminopimelate ligase (EC 6.3.2.13). Genes: murE (G6N76_03860, A0A6M1S0M4)
  UDP-N-acetyl-alpha-D-muramoyl-L-alanyl-D-glutamate + meso-2,6-diaminopimelate + ATP = UDP-N-acetyl-alpha-D-muramoyl-L-alanyl-gamma-D-glutamyl-meso-2,6-diaminopimelate + ADP + phosphate + H(+) [RHEA:23676]
Member: peptidoglycan glycosyltransferase (EC 2.4.99.28). Genes: G6N76_06805 (A0A6M1RW78), pbpC (G6N76_21300, A0A6M1RXB9), G6N76_15300 (A0A6M1S1R0), G6N76_12050 (A0A6M1S2A1), mtgA (G6N76_17075, A0A6M1S2T0)
  [GlcNAc-(1->4)-Mur2Ac(oyl-L-Ala-gamma-D-Glu-L-Lys-D-Ala-D-Ala)](n)-di-trans,octa-cis-undecaprenyl diphosphate + beta-D-GlcNAc-(1->4)-Mur2Ac(oyl-L-Ala-gamma-D-Glu-L-Lys-D-Ala-D-Ala)-di-trans,octa-cis-undecaprenyl diphosphate = [GlcNAc-(1->4)-Mur2Ac(oyl-L-Ala-gamma-D-Glu-L-Lys-D-Ala-D-Ala)](n+1)-di-trans,octa-cis-undecaprenyl diphosphate + di-trans,octa-cis-undecaprenyl diphosphate + H(+) [RHEA:23708]
Member: UDP-N-acetylmuramoyl-tripeptide--D-alanyl-D-alanine ligase (EC 6.3.2.10). Genes: murF (G6N76_03865, A0A6M1S324)
  D-alanyl-D-alanine + UDP-N-acetyl-alpha-D-muramoyl-L-alanyl-gamma-D-glutamyl-meso-2,6-diaminopimelate + ATP = UDP-N-acetyl-alpha-D-muramoyl-L-alanyl-gamma-D-glutamyl-meso-2,6-diaminopimeloyl-D-alanyl-D-alanine + ADP + phosphate + H(+) [RHEA:28374]
Member: phospho-N-acetylmuramoyl-pentapeptide-transferase (EC 2.7.8.13). Genes: mraY (G6N76_03870, A0A6M1RUL9)
  UDP-N-acetyl-alpha-D-muramoyl-L-alanyl-gamma-D-glutamyl-meso-2,6-diaminopimeloyl-D-alanyl-D-alanine + di-trans,octa-cis-undecaprenyl phosphate = di-trans,octa-cis-undecaprenyl diphospho-N-acetyl-alpha-D-muramoyl-L-alanyl-D-glutamyl-meso-2,6-diaminopimeloyl-D-alanyl-D-alanine + UMP [RHEA:28386]
Member: undecaprenyldiphospho-muramoylpentapeptide beta-N-acetylglucosaminyltransferase (EC 2.4.1.227). Genes: murG (G6N76_03885, A0A6M1RNE7)
  di-trans,octa-cis-undecaprenyl diphospho-N-acetyl-alpha-D-muramoyl-L-alanyl-D-glutamyl-meso-2,6-diaminopimeloyl-D-alanyl-D-alanine + UDP-N-acetyl-alpha-D-glucosamine = di-trans,octa-cis-undecaprenyl diphospho-[N-acetyl-alpha-D-glucosaminyl-(1->4)]-N-acetyl-alpha-D-muramoyl-L-alanyl-D-glutamyl-meso-2,6-diaminopimeloyl-D-alanyl-D-alanine + UDP + H(+) [RHEA:31227]
Other members. Genes: G6N76_03690 (A0A6M1RMH3), G6N76_07140 (A0A6M1RPC3), G6N76_06420 (A0A6M1RPR6), G6N76_08495 (A0A6M1RQ18), G6N76_10085 (A0A6M1RRQ8), G6N76_04550 (A0A6M1RVT5), G6N76_05320 (A0A6M1RVY5), G6N76_08490 (A0A6M1RY95), G6N76_12270 (A0A6M1S001), G6N76_12740 (A0A6M1S0N9), G6N76_07155 (A0A6M1S2F0), G6N76_17650 (A0A6M1S2K4), G6N76_08880 (A0A6M1S3N3), G6N76_15890 (A0A6M1S4E7), murJ (G6N76_14010, A0A6M1S6G3)
